Pathway: Vancomycin resistance - Paenibacillus odorifer
KEGG pathway pod01502
Organism: Paenibacillus odorifer (Prokaryotes > Bacteria > Bacilli > Paenibacillus)
Projected from a reference pathway through KEGG orthologs, so not all of it need apply to this organism.
Class: Human Diseases > Drug resistance: antimicrobial

Interactions and regulation (reference wiring, genes placed by orthology):
- Vancomycin is linked to PODO_08905 [vanSB] (relation type not given).
- PODO_08905 [vanSB] activates PODO_20930 [vanRC]/PODO_29765 [vanRC] by phosphorylation.
- PODO_20930 [vanRC]/PODO_29765 [vanRC] induces expression of PODO_13780 [vanX] and PODO_29760 [vanY]/PODO_28950 [vanY].

Genes:
- PODO_08905: histidine kinase [K18345; EC 2.7.13.3]
- PODO_20930: DeoR faimly transcriptional regulator [K18349]
- PODO_29765: DeoR faimly transcriptional regulator [K18349]
- PODO_13780: peptidase M15 [K08641; EC 3.4.13.22]
- ddl (PODO_03100): D-alanine--D-alanine ligase [K01921; EC 6.3.2.4]
- PODO_06030: D-alanine--D-alanine ligase [K01921; EC 6.3.2.4]
- PODO_05465: alanine racemase [K01775; EC 5.1.1.1]
- PODO_23340: UDP-N-acetylmuramoyl-tripeptide--D-alanyl-D-alanine ligase [K01929; EC 6.3.2.10]
- PODO_13665: phospho-N-acetylmuramoyl-pentapeptide-transferase [K01000; EC 2.7.8.13]
- PODO_23335: phospho-N-acetylmuramoyl-pentapeptide-transferase [K01000; EC 2.7.8.13]
- PODO_23320: UDP-diphospho-muramoylpentapeptide beta-N-acetylglucosaminyltransferase [K02563; EC 2.4.1.227]
- PODO_29760: hypothetical protein [K07260; EC 3.4.17.14]
- PODO_28950: peptidase M15 [K07260; EC 3.4.17.14]
- PODO_16265: vancomycin resistance protein [K18346]
